Organism: Musa acuminata
Source: MapMan bin assignment (PLAZA 5.0)

QE/qZ-type (9):
Ma01_g10240, Ma03_g30840, Ma04_g10980, Ma06_g22010, Ma07_g20270, Ma07_g24600, Ma07_g29060, Ma10_g07420, Ma11_g07680

QH-type antenna (4):
Ma11_g14600, Ma05_g28830, Ma11_g19180, Ma03_g18530

MapMan bin: Photosynthesis > photophosphorylation > photosystem II > photosynthetic acclimation > non-photochemical quenching (NPQ)
Identifier: 1.1.1.5.3
Parent bin: Photosynthesis > photophosphorylation > photosystem II > photosynthetic acclimation
Child terms with annotated genes: Photosynthesis > photophosphorylation > photosystem II > photosynthetic acclimation > non-photochemical quenching (NPQ) > qE/qZ-type quenching (9); Photosynthesis > photophosphorylation > photosystem II > photosynthetic acclimation > non-photochemical quenching (NPQ) > qH-type antenna quenching (4)
